Polynucleobacter corsicus AP-Melu-1000-A1

Carbohydrate-active enzymes of this genome, by CAZy family (locus or protein name [GenBank protein]).
Taxonomy ID: 2081042
Lineage: cellular organisms; Bacteria; Pseudomonadati; Pseudomonadota; Betaproteobacteria; Burkholderiales; Burkholderiaceae; Polynucleobacter
Glycoside Hydrolases (GH) in 7 proteins; GlycosylTransferases (GT) in 25 proteins; Carbohydrate Esterases (CE) in 1 proteins; Carbohydrate-Binding Modules (CBM) in 1 proteins

GH3
  C2747_07685 (NagZ) [QWE19748.1]
GH23
  C2747_01970 [QWE19025.1]
  C2747_04315 [QWE19450.1]
  C2747_10010 [QWE18602.1]
GH33
  C2747_03225 [QWE19258.1]
GH102
  C2747_00815 [QWE18827.1]
GH103
  C2747_07945 [QWE18220.1]
GT2
  C2747_10345 [QWE18662.1]
  C2747_07575 [QWE18151.1]
  C2747_02300 [QWE19660.1]
  C2747_02305 [QWE19085.1]
  C2747_03035 [QWE19221.1]
  C2747_01600 [QWE18960.1]
GT4
  C2747_01630 (fragment) [QWE18965.1]
  C2747_01675 [QWE18974.1]
  C2747_02110 [QWE19050.1]
  C2747_04460 [QWE19474.1]
GT9
  C2747_02295 [QWE19084.1]
  C2747_06740 [QWE18008.1]
  C2747_01335 (WaaC) [QWE18913.1]
  C2747_01310 [QWE18909.1]
  C2747_09160 (WaaF) [QWE18445.1]
GT19
  C2747_07095 (LpxB) [QWE18069.1]
GT28
  C2747_00900 (MurG) [QWE18840.1]
GT30
  C2747_09040 [QWE18423.1]
GT51
  C2747_00495 [QWE18767.1]
  C2747_01150 (MtgA) [QWE18881.1]
GT83
  C2747_07565 [QWE18149.1]
GT104
  C2747_07675 (EarP) [QWE18169.1]
GT119
  C2747_00895 (FtsW) [QWE18839.1]
  C2747_10140 (RodA) [QWE18625.1]
GTnc
  C2747_01295 [QWE18906.1]
CE11
  C2747_00935 [QWE18846.1]
CBM50
  C2747_06175 [QWE17906.1]